Hexose metabolism in Pontiella sulfatireligans

Class: Carbohydrate metabolism. Proteins placed by automatic annotation (unreviewed entries).

Member: aldose 1-epimerase (EC 5.1.3.3). Genes: mro_1 (SCARR_00775, A0A6C2UET1), mro_2 (SCARR_01080, A0A6C2UFU2), mro_3 (SCARR_02758, A0A6C2UN32), mro_4 (SCARR_04147, A0A6C2UT42), mro_5 (SCARR_05340, A0A6C2UTD5), mro_6 (SCARR_05583, A0A6C2UX96)
  alpha-D-glucose = beta-D-glucose [RHEA:10264]
